Agmatine biosynthesis in Pseudomonas syringae pv. syringae B728a

Class: Amine and polyamine biosynthesis. Proteins placed by automatic annotation (unreviewed entries).

Sub-pathway: agmatine from L-arginine
Step 1 of 1: arginine decarboxylase (EC 4.1.1.19). Genes: speA (Psyr_4381, Q4ZN61)
  L-arginine + H(+) = agmatine + CO2 [RHEA:17641]
